CTP biosynthesis via de novo pathway in Denitrobaculum tricleocarpae

Class: Pyrimidine metabolism. Proteins placed by automatic annotation (unreviewed entries).

Sub-pathway: UDP from UMP (UMPK route)
Step 1 of 1: UMP kinase (EC 2.7.4.22). Genes: pyrH (FKG95_15750, A0A545TPM6)
  UMP + ATP = UDP + ADP [RHEA:24400]

Sub-pathway: CTP from UDP
Step 2 of 2: CTP synthase (glutamine hydrolyzing) (EC 6.3.4.2). Genes: pyrG (FKG95_15985, A0A545TPL2)
  UTP + L-glutamine + ATP + H2O = CTP + L-glutamate + ADP + phosphate + 2 H(+) [RHEA:26426]
  UTP + NH4(+) + ATP = CTP + ADP + phosphate + 2 H(+) [RHEA:16597]
  L-glutamine + H2O = L-glutamate + NH4(+) [RHEA:15889]
